# Glycerophospholipid metabolism - Talaromyces marneffei
KEGG pathway tmf00564
Organism: Talaromyces marneffei (Eukaryotes > Fungi > Ascomycetes > Eurotiomycetes)
Derived from the reference map by orthology, which does not show that the pathway is active here.
Class: Metabolism > Lipid metabolism

Phosphatidylcholine (PC) biosynthesis, PE => PC (module M00091, complete in this genome):
Step 1: Phosphatidylethanolamine => Phosphatidyl-N-methylethanolamine. S-Adenosyl-L-methionine + Phosphatidylethanolamine <=> S-Adenosyl-L-homocysteine + Phosphatidyl-N-methylethanolamine (R02056, EC 2.1.1.17). Catalysed by phosphatidylethanolamine/phosphatidyl-N-methylethanolamine N-methyltransferase: EYB26_003294; phosphatidylethanolamine N-methyltransferase: EYB26_004468.
Step 2: Phosphatidyl-N-methylethanolamine => Phosphatidyl-N-dimethylethanolamine. S-Adenosyl-L-methionine + Phosphatidyl-N-methylethanolamine <=> S-Adenosyl-L-homocysteine + Phosphatidyl-N-dimethylethanolamine (R03424, EC 2.1.1.71). Catalysed by phosphatidylethanolamine/phosphatidyl-N-methylethanolamine N-methyltransferase: EYB26_003294.
Step 3: Phosphatidyl-N-dimethylethanolamine => Phosphatidylcholine. S-Adenosyl-L-methionine + Phosphatidyl-N-dimethylethanolamine <=> S-Adenosyl-L-homocysteine + Phosphatidylcholine (R01320, EC 2.1.1.71). Catalysed by phosphatidylethanolamine/phosphatidyl-N-methylethanolamine N-methyltransferase: EYB26_003294.

Phosphatidylethanolamine (PE) biosynthesis, ethanolamine => PE (module M00092, complete in this genome):
Step 1: Ethanolamine => Ethanolamine phosphate. ATP + Ethanolamine <=> ADP + Ethanolamine phosphate (R01468, EC 2.7.1.82). Catalysed by ethanolamine kinase: EYB26_003037.
Step 2: Ethanolamine phosphate => CDP-ethanolamine. CTP + Ethanolamine phosphate <=> Diphosphate + CDP-ethanolamine (R02038, EC 2.7.7.14). Catalysed by ethanolamine-phosphate cytidylyltransferase: EYB26_001285.
Step 3: CDP-ethanolamine => Phosphatidylethanolamine. CDP-ethanolamine + 1,2-Diacyl-sn-glycerol <=> CMP + Phosphatidylethanolamine (R02057, EC 2.7.8.1). Catalysed by ethanolaminephosphotransferase: EYB26_007760, EYB26_008919.

Phosphatidylethanolamine (PE) biosynthesis, PA => PS => PE (module M00093, complete in this genome):
Step 1: Phosphatidate => CDP-diacylglycerol. CTP + Phosphatidate <=> Diphosphate + CDP-diacylglycerol (R01799, EC 2.7.7.41). Catalysed by phosphatidate cytidylyltransferase: EYB26_006911.
Step 2: CDP-diacylglycerol => Phosphatidylserine. CDP-diacylglycerol + L-Serine <=> CMP + Phosphatidylserine (R01800, EC 2.7.8.8). Catalysed by CDP-diacylglycerol---serine O-phosphatidyltransferase: EYB26_004076.
Step 3: Phosphatidylserine => Phosphatidylethanolamine. Phosphatidylserine <=> Phosphatidylethanolamine + CO2 (R02055, EC 4.1.1.65). Catalysed by phosphatidylserine decarboxylase: EYB26_002755, EYB26_000353.

Phosphatidylcholine (PC) biosynthesis, choline => PC (module M00090, partly present):
Step 1: Choline => Choline phosphate. ATP + Choline <=> ADP + Choline phosphate (R01021, EC 2.7.1.32). Catalysed by choline kinase: EYB26_002782.
Step 2: Choline phosphate => CDP-choline. CTP + Choline phosphate <=> Diphosphate + CDP-choline (R01890, EC 2.7.7.15). Catalysed by choline-phosphate cytidylyltransferase: EYB26_001009.
Step 3: CDP-choline => Phosphatidylcholine. Reaction R01321. No gene is listed for this step.

Further reactions:
- Phosphatidylcholine => Phosphatidate. Phosphatidylcholine + H2O <=> Phosphatidate + Choline (R01310, EC 3.1.4.4). Catalysed by phospholipase D1/2: EYB26_002324, EYB26_007384, EYB26_009099.
- Phosphatidate => 1,2-Diacyl-sn-glycerol. Phosphatidate + H2O <=> 1,2-Diacyl-sn-glycerol + Orthophosphate (R02239, EC 3.1.3.4). Catalysed by phosphatidate phosphatase LPIN: EYB26_006082; diacylglycerol diphosphate phosphatase / phosphatidate phosphatase: EYB26_003835, EYB26_008038.
- 1,2-Diacyl-sn-glycerol => Diacylglycerylhomoserine. 1,2-Diacyl-sn-glycerol + S-Adenosyl-L-methionine <=> Diacylglycerylhomoserine + 5'-Methylthioadenosine (R09072). Catalysed by betaine lipid synthase: EYB26_003507.
- Diacylglycerylhomoserine => Diacylglyceryl-N,N,N-trimethylhomoserine. Diacylglycerylhomoserine + 3 S-Adenosyl-L-methionine <=> Diacylglyceryl-N,N,N-trimethylhomoserine + 3 S-Adenosyl-L-homocysteine (R09073). Catalysed by betaine lipid synthase: EYB26_003507.
- 1,2-Diacyl-sn-glycerol => Phosphatidate. CTP + 1,2-Diacyl-sn-glycerol <=> CDP + Phosphatidate (R09944, EC 2.7.1.174). Catalysed by diacylglycerol kinase (CTP): EYB26_000413.
- Phosphatidylcholine => Choline phosphate + 1,2-Diacyl-sn-glycerol. Phosphatidylcholine + H2O <=> 1,2-Diacyl-sn-glycerol + Choline phosphate (R01312, EC 3.1.4.3). Catalysed by phospholipase C: EYB26_004599, EYB26_006150, EYB26_006540, EYB26_006662.
- Phosphatidylcholine => 1-Acyl-sn-glycero-3-phosphocholine. Phosphatidylcholine + H2O <=> 1-Acyl-sn-glycero-3-phosphocholine + Fatty acid (R01315, EC 3.1.1.4). Catalysed by TAG lipase / steryl ester hydrolase / phospholipase A2 / LPA acyltransferase: EYB26_007869; cytosolic phospholipase A2: EYB26_007340, EYB26_007502.
- 1-Acyl-sn-glycero-3-phosphocholine => Phosphatidylcholine. Acyl-CoA + 1-Acyl-sn-glycero-3-phosphocholine <=> CoA + Phosphatidylcholine (R01318, EC 2.3.1.23). Catalysed by lysophospholipid acyltransferase: EYB26_009669.
- 1-Acyl-sn-glycero-3-phosphocholine => sn-Glycero-3-phosphocholine. 1-Acyl-sn-glycero-3-phosphocholine + H2O <=> sn-Glycero-3-phosphocholine + Fatty acid (R02746, EC 3.1.1.5). Catalysed by lysophospholipid hydrolase: EYB26_009240.
- sn-Glycero-3-phosphocholine => sn-Glycerol 3-phosphate + Choline. sn-Glycero-3-phosphocholine + H2O <=> Choline + sn-Glycerol 3-phosphate (R01030, EC 3.1.4.46). Catalysed by glycerophosphodiester phosphodiesterase: EYB26_001537.
- sn-Glycerol 3-phosphate <=> Glycerone phosphate. sn-Glycerol 3-phosphate + NAD+ <=> Glycerone phosphate + NADH + H+ (R00842, EC 1.1.1.8). Catalysed by glycerol-3-phosphate dehydrogenase (NAD+): EYB26_004945.
- Acylglycerone phosphate => 1-Acyl-sn-glycerol 3-phosphate. 1-Acyl-sn-glycerol 3-phosphate + NADP+ <=> Acylglycerone phosphate + NADPH + H+ (R02756, EC 1.1.1.101). Catalysed by 1-acylglycerone phosphate reductase: EYB26_004627.
- 1-Acyl-sn-glycerol 3-phosphate => Phosphatidate. Phosphatidate + CoA <=> 1-Acyl-sn-glycerol 3-phosphate + Acyl-CoA (R02241, EC 2.3.1.51). Catalysed by lysophosphatidate acyltransferase: EYB26_005745; lysophospholipid acyltransferase: EYB26_009669; TAG lipase / steryl ester hydrolase / phospholipase A2 / LPA acyltransferase: EYB26_007869; 1-acylglycerol-3-phosphate O-acyltransferase: EYB26_000697.
- sn-Glycerol 3-phosphate <=> Glycerone phosphate. sn-Glycerol 3-phosphate + FAD <=> Glycerone phosphate + FADH2 (R00848, EC 1.1.5.3). Catalysed by glycerol-3-phosphate dehydrogenase: EYB26_003347.
- sn-Glycerol 3-phosphate => 1-Acyl-sn-glycerol 3-phosphate. sn-Glycerol 3-phosphate + Acyl-CoA <=> 1-Acyl-sn-glycerol 3-phosphate + CoA (R00851, EC 2.3.1.15). Catalysed by glycerol-3-phosphate O-acyltransferase / dihydroxyacetone phosphate acyltransferase: EYB26_005356, EYB26_000609.
- 2-Acyl-sn-glycero-3-phosphocholine => sn-Glycero-3-phosphocholine. 2-Acyl-sn-glycero-3-phosphocholine + H2O <=> sn-Glycero-3-phosphocholine + Fatty acid (R02747, EC 3.1.1.5). Catalysed by lysophospholipid hydrolase: EYB26_009240.
- Phosphatidylethanolamine => Phosphatidate. Phosphatidylethanolamine + H2O <=> Ethanolamine + Phosphatidate (R02051, EC 3.1.4.4). Catalysed by phospholipase D1/2: EYB26_002324, EYB26_007384, EYB26_009099.
- Phosphatidylethanolamine => Ethanolamine phosphate + 1,2-Diacyl-sn-glycerol. Phosphatidylethanolamine + H2O <=> 1,2-Diacyl-sn-glycerol + Ethanolamine phosphate (R02052, EC 3.1.4.3). Catalysed by phospholipase C: EYB26_004599, EYB26_006150, EYB26_006540, EYB26_006662.
- Phosphatidylethanolamine => 1-Acyl-sn-glycero-3-phosphoethanolamine. Phosphatidylethanolamine + H2O <=> 1-Acyl-sn-glycero-3-phosphoethanolamine + Fatty acid (R02053, EC 3.1.1.4). Catalysed by TAG lipase / steryl ester hydrolase / phospholipase A2 / LPA acyltransferase: EYB26_007869; cytosolic phospholipase A2: EYB26_007340, EYB26_007502.
- 1-Acyl-sn-glycero-3-phosphoethanolamine => sn-Glycero-3-phosphoethanolamine. 1-Acyl-sn-glycero-3-phosphoethanolamine + H2O <=> Fatty acid + sn-Glycero-3-phosphoethanolamine (R03416, EC 3.1.1.5). Catalysed by lysophospholipid hydrolase: EYB26_009240.
- sn-Glycero-3-phosphoethanolamine => Ethanolamine + sn-Glycerol 3-phosphate. sn-Glycero-3-phosphoethanolamine + H2O <=> Ethanolamine + sn-Glycerol 3-phosphate (R01470, EC 3.1.4.46). Catalysed by glycerophosphodiester phosphodiesterase: EYB26_001537.
- 1-Acyl-sn-glycero-3-phosphoethanolamine => Phosphatidylethanolamine. Phosphatidylethanolamine + CoA <=> 1-Acyl-sn-glycero-3-phosphoethanolamine + Acyl-CoA (R04480, EC 2.3.1.23). Catalysed by lysophospholipid acyltransferase: EYB26_009669.
- 2-Acyl-sn-glycero-3-phosphoethanolamine => sn-Glycero-3-phosphoethanolamine. 2-Acyl-sn-glycero-3-phosphoethanolamine + H2O <=> Fatty acid + sn-Glycero-3-phosphoethanolamine (R03417, EC 3.1.1.5). Catalysed by lysophospholipid hydrolase: EYB26_009240.
- CDP-diacylglycerol => Phosphatidylglycerophosphate. CDP-diacylglycerol + sn-Glycerol 3-phosphate <=> CMP + Phosphatidylglycerophosphate (R01801, EC 2.7.8.5). Catalysed by CDP-diacylglycerol---glycerol-3-phosphate 3-phosphatidyltransferase: EYB26_004497.
- Phosphatidylglycerophosphate => Phosphatidylglycerol. Phosphatidylglycerophosphate + H2O <=> Phosphatidylglycerol + Orthophosphate (R02029, EC 3.1.3.27). Catalysed by phosphatidylglycerophosphatase: EYB26_006878.
- Phosphatidylglycerol => 1,2-Diacyl-sn-glycerol + 1,2-Diacyl-sn-glycerol. Phosphatidylglycerol + H2O <=> 1,2-Diacyl-sn-glycerol + sn-Glycerol 3-phosphate (R02027, EC 3.1.4.3, 3.1.4.-). Catalysed by phospholipase C: EYB26_004599, EYB26_006150, EYB26_006540, EYB26_006662; phosphatidylglycerol phospholipase C: EYB26_000654.
- CDP-diacylglycerol + Phosphatidylglycerol => Cardiolipin. Phosphatidylglycerol + CDP-diacylglycerol <=> Cardiolipin + CMP (R02030, EC 2.7.8.41). Catalysed by cardiolipin synthase (CMP-forming): EYB26_009677.
- Cardiolipin => Monolysocardiolipin. Cardiolipin + H2O <=> Monolysocardiolipin + Fatty acid (R09038, EC 3.1.1.-). Catalysed by cardiolipin-specific phospholipase: EYB26_008184.
- CDP-diacylglycerol => 1-Phosphatidyl-D-myo-inositol. CDP-diacylglycerol + myo-Inositol <=> CMP + 1-Phosphatidyl-D-myo-inositol (R01802, EC 2.7.8.11). Catalysed by CDP-diacylglycerol--inositol 3-phosphatidyltransferase: EYB26_002760.
- 1-Acylglycerophosphoinositol => 1-Phosphatidyl-D-myo-inositol. Acyl-CoA + 1-Acylglycerophosphoinositol <=> CoA + 1-Phosphatidyl-D-myo-inositol (R09034, EC 2.3.1.-). Catalysed by lysophospholipid acyltransferase: EYB26_009669.
- 1-Acyl-sn-glycero-3-phosphoserine => Phosphatidylserine. Acyl-CoA + 1-Acyl-sn-glycero-3-phosphoserine <=> CoA + Phosphatidylserine (R09035, EC 2.3.1.-). Catalysed by lysophospholipid acyltransferase: EYB26_009669.
- 1-Acyl-sn-glycero-3-phosphoglycerol => Phosphatidylglycerol. Acyl-CoA + 1-Acyl-sn-glycero-3-phosphoglycerol <=> CoA + Phosphatidylglycerol (R09036, EC 2.3.1.-). Catalysed by lysophospholipid acyltransferase: EYB26_009669.

Other genes on the map:
- EYB26_008004: uncharacterized protein [K13333; EC 3.1.1.5]

Modules complete in this genome:
- Phosphatidylcholine (PC) biosynthesis, PE => PC (M00091)
- Phosphatidylethanolamine (PE) biosynthesis, ethanolamine => PE (M00092)
- Phosphatidylethanolamine (PE) biosynthesis, PA => PS => PE (M00093)
